glutathione biosynthesis

Organism: Ricinus communis
Source: CastorbeanCyc enzyme list, placed on PMN pathways by enzyme name (computationally predicted pathway/genome database)

Identifier: GLUTATHIONESYN-PWY
Pathway class: Reductant Biosynthesis
Part of: γ-glutamyl cycle
Evidence in the reference record: experimental

Summary (from the reference record of this pathway):
General background: The tripeptide thiol glutathione (GSH; L-γ-glutamyl-L-cysteinylglycine) is ubiquitous in the vast majority of organisms. It is considered the most abundant low-molecular weight plant thiol reaching concentrations up to 2-3 mM in the cytoplasm [PMID 11489184]. In plants glutathione is linked to many processes, particularly to such involved in protection against a variety of environmental stresses [PMID 1530873]. Glutathione is an antioxidant that counteracts reactive oxygen species thus reducing oxidative stress. It is recognized as a major player in detoxifying xenobiotics [PMID 16665956] by forming less reactive or storage conjugates catalyzed by GHS S-transferases [PMID 15012285]. Glutathione has also been reported to detoxify air pollutants such as ozone and sulfur dioxide [PMID 16668420]. GHS is discussed as important storage form of reduced sulfur regulating inter-organ sulfur allocation and its biosynthesis seems to be coupled with the sulfate assimilation pathway (see sulfate reduction II (assimilatory)) [PMID 12481075]. Moreover, glutathione appears to act as signaling compound and its homeostasis is crucial for various pathways involved in cellular defense and sulfur metabolism [PMID 11997376]. Another main function of glutathione is to dispose supra-optimal concentrations of heavy metals such as cadmium that might affect enzyme functions and metabolic networks in plants. As a precursor for phytochelatin, the principal metal-binding agent in plants, glutathione is considered a vital component for the detoxification of heavy metals [PMID 16594069] [PMID 11402187]. About the pathway: The biosynthesis of glutathione is universally catalyzed in all organisms by two enzymes, glutamate-cysteine ligase [PMID 7937837] [PMID 15180996] regarded as the rate-limiting step of the pathway [PMID 1112810] and glutathione synthetase [PMID 8612643] [PMID 8914526] [PMID 15302873]. Those two steps comprise the conversion of L- glutamate, L-cysteine, glycine and 2 ATP to glutathione. The regulation of the plant enzymes is unlike those reported from other eucaryotes. For the glutamate-cysteine ligase a conformational change has been observed as means to modify enzyme activities in response to redox conditions. That differs from mammalian enzymes that regulate activity through a regulatory subunit of the enzyme [PMID 15180996].

Reaction steps:
1. L-glutamate + L-cysteine + ATP => γ-L-glutamyl-L-cysteine + ADP + phosphate + H+ (EC 6.3.2.2; GLUTCYSLIG-RXN)
   no enzyme is linked to this step in the database
2. glycine + γ-L-glutamyl-L-cysteine + ATP => glutathione + ADP + phosphate + H+ (EC 6.3.2.3; GLUTATHIONE-SYN-RXN)
   enzyme: glutathione synthetase, encoded by 30128.T000186

Genes (1): 30128.T000186
